Methane metabolism - Aliarcobacter skirrowii
KEGG pathway ask00680
Organism: Aliarcobacter skirrowii (Prokaryotes > Bacteria > Campylobacterota > Aliarcobacter)
Derived from the reference map by orthology, which does not show that the pathway is active here.
Class: Metabolism > Energy metabolism

Methane is metabolized principally by methanotrophs and methanogens in the global carbon cycle. Methanotrophs consume methane as the only source of carbon, while methanogens produce methane as a metabolic byproduct. Methylotrophs, which are microorganisms that can obtain energy for growth by oxidizing one-carbon compounds, such as methanol and methane, are situated between methanotrophs and methanogens. Methanogens can obtain energy for growth by converting a limited number of substrates to methane under anaerobic conditions. Three types of methanogenic pathways are known: CO2 to methane, methanol to methane, and acetate to methane. Methanogens use 2-mercaptoethanesulfonate (CoM; coenzyme M) as the terminal methyl carrier in methanogenesis and have four enzymes for CoM biosynthesis. Coenzyme B-Coenzyme M heterodisulfide reductase (Hdr), requiring for the final reaction steps of methanogenic pathway, is divided into two types: cytoplasmic HdrABC in most methanogens and membrane-bound HdrED in Methanosarcina species. In methanotrophs and methyltrophs methane is oxidized to form formaldehyde, which is at the diverging point for further oxidation to CO2 for energy source and assimilation for biosynthesis. There are three pathways that convert formaldehyde to C2 or C3 compounds: serine pathway, ribulose monophosphate pathway, and xylulose monophosphate pathway. The first two pathways are found in prokaryotes and the third is found in yeast. As a special case of methylotrophs, various amines can be used as carbon sources in trimethylamine metabolism.

[Serine biosynthesis, glycerate-3P => serine (module M00020, partly present)]
1. 3-Phospho-D-glycerate => 3-Phosphonooxypyruvate. 3-Phospho-D-glycerate + NAD+ <=> 3-Phosphonooxypyruvate + NADH + H+ (R01513, EC 1.1.1.95). Catalysed by D-3-phosphoglycerate dehydrogenase / 2-oxoglutarate reductase: EI285_01325.
2. 3-Phosphonooxypyruvate => O-Phospho-L-serine. Reaction R04173. No gene is listed for this step.
3. O-Phospho-L-serine => L-Serine. O-Phospho-L-serine + H2O <=> L-Serine + Orthophosphate (R00582, EC 3.1.3.3). Catalysed by phosphoserine phosphatase: serB (EI285_01105).

[Formaldehyde assimilation, xylulose monophosphate pathway (module M00344, partly present)]
1. Formaldehyde => Glycerone. Reaction R01440. No gene is listed for this step.
2. Glycerone => Glycerone phosphate. Reaction R01011. No gene is listed for this step.
3. Glycerone phosphate <=> D-Fructose 1,6-bisphosphate. D-Fructose 1,6-bisphosphate <=> Glycerone phosphate + D-Glyceraldehyde 3-phosphate (R01068, EC 4.1.2.13). Catalysed by fructose-bisphosphate aldolase, class II: EI285_01695.
4. D-Fructose 1,6-bisphosphate => D-Fructose 6-phosphate. D-Fructose 1,6-bisphosphate + H2O <=> D-Fructose 6-phosphate + Orthophosphate (R00762, EC 3.1.3.11). Catalysed by fructose-1,6-bisphosphatase I: EI285_04875.

[Further reactions]
- Glycine => L-Serine. 5,10-Methylenetetrahydrofolate + Glycine + H2O <=> Tetrahydrofolate + L-Serine (R00945, EC 2.1.2.1). Catalysed by glycine hydroxymethyltransferase: EI285_03495, EI285_06940.
- 2-Phospho-D-glycerate <=> Phosphoenolpyruvate. 2-Phospho-D-glycerate <=> Phosphoenolpyruvate + H2O (R00658, EC 4.2.1.11). Catalysed by enolase 1/2/3: eno (EI285_09300).
- Oxaloacetate => (S)-Malate. (S)-Malate + NAD+ <=> Oxaloacetate + NADH + H+ (R00342, EC 1.1.1.37). Catalysed by malate dehydrogenase: EI285_01700.
- Acetate <=> Acetyl phosphate. ATP + Acetate <=> ADP + Acetyl phosphate (R00315, EC 2.7.2.1). Catalysed by acetate kinase: EI285_07865.
- Acetyl phosphate <=> Acetyl-CoA. Acetyl-CoA + Orthophosphate <=> CoA + Acetyl phosphate (R00230, EC 2.3.1.8). Catalysed by phosphate acetyltransferase: pta (EI285_07870).
- Acetate <=> Acetyl-CoA. ATP + Acetate + CoA <=> AMP + Diphosphate + Acetyl-CoA (R00235, EC 6.2.1.1). Catalysed by acetyl-CoA synthetase: EI285_07620.
- (2R)-3-Sulfolactate => 3-Sulfopyruvate. (2R)-3-Sulfolactate + NAD+ <=> 3-Sulfopyruvate + NADH + H+ (R07136, EC 1.1.1.37). Catalysed by malate dehydrogenase: EI285_01700.
- L-Serine => 5,10-Methylenetetrahydromethanopterin. L-Serine + 5,6,7,8-Tetrahydromethanopterin <=> 5,10-Methylenetetrahydromethanopterin + Glycine + H2O (R09099, EC 2.1.2.1). Catalysed by glycine hydroxymethyltransferase: EI285_03495, EI285_06940.
- 2-Phospho-D-glycerate <=> 3-Phospho-D-glycerate (R01518, EC 5.4.2.12). Catalysed by 2,3-bisphosphoglycerate-independent phosphoglycerate mutase: EI285_02245.
- Formate => CO2. Formate + NAD+ <=> H+ + CO2 + NADH (R00519, EC 1.17.1.9). Catalysed by formate dehydrogenase major subunit: EI285_04550, EI285_04555; formate dehydrogenase iron-sulfur subunit: EI285_04560.

[Compounds on the reference map, across all species]
CO2; Pyruvate; Acetyl-CoA; Acetate; Oxaloacetate; Glycine; Glyoxylate; Formate; L-Serine; Formaldehyde; Phosphoenolpyruvate; L-Tyrosine; D-Fructose 6-phosphate; Tetrahydrofolate; Glycerone phosphate; D-Glyceraldehyde 3-phosphate; Methanol; 5,10-Methylenetetrahydrofolate; (S)-Malate; Hydroxypyruvate; Glycerone; 3-Phospho-D-glycerate; D-Ribulose 5-phosphate; Methylamine; Acetyl phosphate; D-Xylulose 5-phosphate; CO; D-Glycerate; 2-Oxoadipate; D-Fructose 1,6-bisphosphate; Tyramine; Dimethylamine; Trimethylamine; Sulfoacetaldehyde; 2-Phospho-D-glycerate; Methanofuran; Coenzyme F420; Formylmethanofuran; O-Phospho-L-serine; S-Formylglutathione; N-Methyl-L-glutamate; Reduced coenzyme F420; Trimethylamine N-oxide; 5,6,7,8-Tetrahydromethanopterin; 5-Formyl-5,6,7,8-tetrahydromethanopterin; Methane; 3-Phosphonooxypyruvate; Coenzyme M; 2-(Methylthio)ethanesulfonate; 5,10-Methenyltetrahydromethanopterin; L-Malyl-CoA; 5,10-Methylenetetrahydromethanopterin; 5-Methyl-5,6,7,8-tetrahydromethanopterin; Coenzyme B; 5-Amino-6-(1-D-ribitylamino)uracil; Coenzyme M 7-mercaptoheptanoylthreonine-phosphate heterodisulfide; 3-Sulfopyruvate; D-arabino-Hex-3-ulose 6-phosphate; (2R)-O-Phospho-3-sulfolactate; (2R)-3-Sulfolactate; S-(Hydroxymethyl)glutathione; (R)-(Homo)2-citrate; 2-Oxopimelate; 2-Oxosuberate; 7-Oxoheptanoic acid; 7-Mercaptoheptanoic acid; 7-Mercaptoheptanoylthreonine; (-)-threo-Iso(homo)2-citrate; (R)-(Homo)3-citrate; (-)-threo-Iso(homo)3-citrate; 5-Methyl-H4SPT; Tetrahydrosarcinapterin; Coenzyme F420-3; Coenzyme F420-1; Coenzyme F420-0; 7,8-Didemethyl-8-hydroxy-5-deazariboflavin; (2S)-Lactyl-2-diphospho-5'-guanosine; (2S)-2-Phospholactate; cis-(Homo)2-aconitate; cis-(Homo)3-aconitate; gamma-Glutamyltyramine; (5-Formylfuran-3-yl)methyl phosphate; [5-(Aminomethyl)furan-3-yl]methyl phosphate; [5-(Aminomethyl)furan-3-yl]methyl diphosphate; (4-{4-[2-(gamma-L-Glutamylamino)ethyl]phenoxymethyl}furan-2-yl)methanamine; 5-Amino-5-(4-hydroxybenzyl)-6-(D-ribitylimino)-5,6-dihydrouracil; Dehydro coenzyme F420-0; Enolpyruvoyl-2-diphospho-5'-guanosine

[Related pathways]
- Glycolysis / Gluconeogenesis; Pentose phosphate pathway; Glycine, serine and threonine metabolism; Lysine biosynthesis; Glyoxylate and dicarboxylate metabolism; Other carbon fixation pathways; Riboflavin metabolism; Folate biosynthesis; Nitrogen metabolism; Sulfur metabolism
